Pseudomonas chlororaphis (jmcamza/biotech-strains-gems): Fatty acid activation
Organism: Pseudomonas chlororaphis
6 reactions and 5 genes.
The model file names no subsystems; reactions are grouped by the subsystem or pathway that their identifiers have in BiGG, VMH, KEGG or MetaCyc, so a group may be only a fragment of its pathway.

1. Fatty acid  CoA ligase  hexadecanoate (FACOAL160), EC 6.2.1.3
   ATP + CoA + Hexadecanoate (n-C16:0) -> AMP + Palmitoyl-CoA (n-C16:0CoA) + Diphosphate  (cytosol)
   Genes: WP_038631079.1 or WP_038632735.1 or WP_038632834.1 or WP_038633666.1 or WP_038634960.1

2. Fatty acid  CoA ligase  hexadecenoate (FACOAL161)
   ATP + CoA + Hexadecenoate (n-C16:1) -> AMP + Hexadecenoyl-CoA (n-C16:1CoA) + Diphosphate  (cytosol)
   Genes: WP_038632834.1 or WP_038633666.1 or WP_038634960.1

3. Fatty acid  CoA ligase  octadecanoate (FACOAL180), EC 6.2.1.3
   ATP + CoA + Octadecanoate (n-C18:0) -> AMP + Diphosphate + Stearoyl-CoA (n-C18:0CoA)  (cytosol)
   Genes: WP_038634960.1

4. Fatty acid  CoA ligase  octadecenoate (FACOAL181)
   ATP + CoA + Octadecenoate (n-C18:1) -> AMP + Octadecenoyl-CoA (n-C18:1CoA) + Diphosphate  (cytosol)
   Genes: WP_038632834.1 or WP_038633666.1 or WP_038634960.1

5. Fatty-acid--CoA ligase (FACOAL200)
   ATP + CoA + Arachidic acid -> AMP + Diphosphate + Arachidyl coenzyme A  (cytosol)
   Genes: WP_038634960.1

6. Fatty-acid--CoA ligase (octanoate) (FACOAL80), EC 6.2.1.3
   ATP + CoA + Octanoate (n-C8:0) -> AMP + Octanoyl-CoA (n-C8:0CoA) + Diphosphate  (cytosol)
   Genes: WP_038634960.1